Acetyl-CoA biosynthesis in Tenacibaculum soleae

Class: Metabolic intermediate biosynthesis. Proteins placed by automatic annotation (unreviewed entries).

Sub-pathway: acetyl-CoA from acetate
Step 1 of 2: acetate kinase (EC 2.7.2.1). Genes: ackA (BA195_09430, A0A1B9Y016)
  acetate + ATP = acetyl phosphate + ADP [RHEA:11352]
Step 2 of 2: phosphate acetyltransferase (EC 2.3.1.8). Genes: BA195_09435 (A0A1B9XZV7)
  acetyl-CoA + phosphate = acetyl phosphate + CoA [RHEA:19521]
